Dickeya solani DsR207
=====================

Carbohydrate-active enzymes of this genome, by CAZy family (locus or protein name [GenBank protein]).
Taxonomy ID: 1089444
Lineage: cellular organisms; Bacteria; Pseudomonadati; Pseudomonadota; Gammaproteobacteria; Enterobacterales; Pectobacteriaceae; Dickeya
Glycoside Hydrolases (GH) in 44 proteins; GlycosylTransferases (GT) in 43 proteins; Polysaccharide Lyases (PL) in 17 proteins; Carbohydrate Esterases (CE) in 6 proteins; Carbohydrate-Binding Modules (CBM) in 11 proteins

GH1
  OQ522_17175 [WBV98481.1]
  OQ522_17220 [WBV98490.1]
  OQ522_17180 [WBV98482.1]
  OQ522_01990 [WBV99631.1]
  OQ522_12755 (AscB) [WBV97704.1]
GH2
  OQ522_07440 [WBW00618.1]
GH3
  OQ522_13105 (NagZ) [WBV97767.1]
  OQ522_08655 [WBW00835.1]
  OQ522_08885 (BglX) [WBW00880.1]
GH5+CBM5
  OQ522_13650 [WBV97864.1]
GH8
  OQ522_20525 [WBV99103.1]
GH19
  OQ522_19340 [WBV98887.1]
  OQ522_00625 [WBV99385.1]
GH23
  OQ522_15530 (MltF) [WBV98205.1]
  OQ522_18190 (SltY) [WBV98676.1]
  OQ522_04700 (MltC) [WBW00113.1]
GH23+CBM50+CBM50
  OQ522_15930 (MltD) [WBV98272.1]
GH26
  OQ522_18840 [WBV98795.1]
GH28
  OQ522_19955 [WBV99003.2]
  OQ522_19960 [WBV99004.1]
  OQ522_19945 [WBV99001.1]
  OQ522_05715 [WBW00306.1]
GH30
  OQ522_11070 [WBV97393.1]
GH31
  OQ522_13075 [WBV97761.1]
GH32
  OQ522_01860 [WBV99605.1]
GH33
  OQ522_17590 [WBV98561.1]
GH36
  OQ522_07910 [WBW00702.1]
GH42
  OQ522_14725 [WBV98058.1]
GH43+CBM91
  OQ522_03775 [WBV99944.1]
GH53
  OQ522_14730 [WBV98059.1]
GH73
  OQ522_13490 (FlgJ) [WBV97836.1]
GH77
  OQ522_19530 (MalQ) [WBV98925.1]
GH102
  OQ522_04830 (MltA) [WBW00136.1]
GH103
  OQ522_11705 [WBV97511.1]
  OQ522_03925 (MltB) [WBV99972.1]
GH104
  OQ522_13665 [WBV97867.1]
GH105
  OQ522_17500 [WBV98544.1]
  OQ522_16785 [WBV98410.1]
GH186
  OQ522_13275 [WBW01402.1]
GHnc
  OQ522_00270 [WBV99318.1]
  OQ522_08455 [WBW01350.1]
  OQ522_13155 (MltG) [WBV97777.1]
GT1
  OQ522_13815 [WBV97888.1]
  OQ522_04180 [WBW00015.1]
GT2
  OQ522_21205 [WBV99225.1]
  OQ522_02695 [WBV99757.1]
  OQ522_00795 [WBV99419.1]
  OQ522_13270 (MdoH) [WBV97799.1]
  OQ522_00805 [WBV99421.1]
  OQ522_14425 [WBV98004.1]
  OQ522_20545 (BcsA) [WBV99107.1]
  OQ522_21325 (ArnC) [WBV99249.1]
  OQ522_06665 [WBW00478.1]
  OQ522_08610 [WBW00826.1]
  OQ522_06635 [WBW00472.1]
GT4
  OQ522_02705 [WBV99758.1]
  OQ522_00815 [WBV99422.1]
  OQ522_00830 [WBV99425.1]
  OQ522_06630 [WBW00471.1]
  OQ522_06625 [WBW00470.1]
  OQ522_18435 [WBW01468.2]
  OQ522_06620 [WBW00469.1]
  OQ522_02700 [WBW01290.1]
GT5
  OQ522_19600 (GlgA) [WBV98939.1]
GT9
  OQ522_00840 (RfaC) [WBV99427.1]
  OQ522_00835 (RfaQ) [WBV99426.1]
  OQ522_00845 (RfaF) [WBV99428.1]
  OQ522_00820 [WBV99423.1]
GT19
  OQ522_04995 (LpxB) [WBW00169.1]
GT26
  OQ522_19875 (RffM) [WBV98988.1]
GT28
  OQ522_17770 (MurG) [WBV98594.1]
GT30
  OQ522_00810 (WaaA) [WBW01268.1]
GT35
  OQ522_19535 (MalP) [WBV98926.1]
  OQ522_19595 (GlgP) [WBV98938.1]
GT41
  OQ522_13385 [WBV97818.1]
GT51
  OQ522_19450 (MrcA) [WBV98909.1]
  OQ522_15775 (MrcB) [WBV98245.1]
  OQ522_01705 (MtgA) [WBW01279.2]
GT56
  OQ522_19885 [WBV98990.1]
GT81
  OQ522_10705 [WBW01220.1]
GT83
  OQ522_21340 (ArnT) [WBV99252.1]
GT119
  OQ522_17775 (FtsW) [WBV98595.1]
  OQ522_06045 (MrdB) [WBW00371.1]
GT120
  OQ522_19880 (WzyE) [WBV98989.1]
GTnc
  OQ522_06675 [WBW00480.1]
PL1
  OQ522_15485 [WBV98197.1]
  OQ522_19365 [WBV98892.1]
  OQ522_19375 [WBV98894.1]
  OQ522_15480 [WBV98196.1]
  OQ522_19370 [WBV98893.1]
  OQ522_15490 [WBV98198.1]
  OQ522_02990 [WBV99809.1]
PL2
  OQ522_11430 [WBV97460.1]
PL3
  OQ522_11180 [WBV97414.1]
  OQ522_14765 [WBV98065.1]
PL4
  OQ522_04445 [WBW00066.1]
PL9
  OQ522_13655 [WBV97865.1]
  OQ522_21145 [WBV99214.1]
  OQ522_09875 [WBW01066.1]
PL22
  OQ522_11545 [WBV97481.1]
PL26
  OQ522_07985 [WBW00717.1]
PL38
  OQ522_01710 [WBV99577.1]
CE4
  OQ522_16525 (PuuE) [WBV98369.1]
CE8
  OQ522_15500 [WBV98200.1]
  OQ522_09035 [WBW00910.1]
CE9
  OQ522_06185 (NagA) [WBW00392.1]
CE11
  OQ522_17745 (LpxC) [WBV98589.1]
CE12
  OQ522_15495 [WBV98199.1]
CBM48+GH13
  OQ522_19610 (GlgX) [WBV98941.1]
CBM50
  OQ522_16700 (NlpD) [WBV98395.1]
  OQ522_10120 (MepM) [WBW01110.1]
CBM50+CBM50
  OQ522_18370 (AmiB) [WBV98711.1]
CBM63
  OQ522_10750 [WBW01225.1]
CBM108
  OQ522_08925 [WBW00888.1]
CBMnc
  OQ522_03020 [WBV99815.1]
CBMnc+GH13
  OQ522_19615 (GlgB) [WBV98942.1]